Ubiquinone and other terpenoid-quinone biosynthesis - Dipodomys ordii (Ord's kangaroo rat)
KEGG pathway dord00130
Organism: Dipodomys ordii (Ord's kangaroo rat) (Eukaryotes > Animals > Mammals > Rodents)
The steps and any description are KEGG's general ones. This genome's genes are matched to them by orthology.
Class: Metabolism > Metabolism of cofactors and vitamins

Ubiquinone (UQ), also called coenzyme Q, and plastoquinone (PQ) are electron carriers in oxidative phosphorylation and photosynthesis, respectively. The quinoid nucleus of ubiquinone is derived from the shikimate pathway; 4-hydroxybenzoate is directly formed from chorismate in bacteria, while it can be formed from either chorismate or tyrosine in yeast. The following biosynthesis of terpenoid moiety involves reactions of prenylation, decarboxylation, and three hydroxylations alternating with three methylations. The order of these reactions are somewhat different between bacteria and yeast. Phylloquinone (vitamin K1), menaquinone (vitamin K2), and tocopherol (vitamin E) are fat-soluble vitamins. Phylloquinone is a compound present in all photosynthetic plants serving as a cofactor for photosystem I-mediated electron transport. Menaquinone is an obligatory component of the electron-transfer pathway in bacteria.

## Ubiquinone biosynthesis, eukaryotes, 4-hydroxybenzoate + polyprenyl-PP => ubiquinone (module M00128, complete in this genome)
(1) 4-Hydroxybenzoate + all-trans-Polyprenyl diphosphate => 4-Hydroxy-3-polyprenylbenzoate. all-trans-Polyprenyl diphosphate + 4-Hydroxybenzoate <=> 4-Hydroxy-3-polyprenylbenzoate + Diphosphate (R05000, EC 2.5.1.39). Catalysed by 4-hydroxybenzoate polyprenyltransferase: Coq2 (105988516).
(2) 4-Hydroxy-3-polyprenylbenzoate => 3,4-Dihydroxy-5-polyprenylbenzoate. 4-Hydroxy-3-polyprenylbenzoate + 2 Reduced [2Fe-2S] ferredoxin + Oxygen + 2 H+ <=> 3,4-Dihydroxy-5-polyprenylbenzoate + 2 Oxidized [2Fe-2S] ferredoxin + H2O (R08770, EC 1.14.15.45). Catalysed by 4-hydroxy-3-polyprenylbenzoate 5-hydroxylase / 2-methoxy-6-polyprenylphenol 4-hydroxylase: Coq6 (105986586).
(3) 3,4-Dihydroxy-5-polyprenylbenzoate => 3-Methoxy-4-hydroxy-5-polyprenylbenzoate. 3,4-Dihydroxy-5-polyprenylbenzoate + S-Adenosyl-L-methionine <=> 3-Methoxy-4-hydroxy-5-polyprenylbenzoate + S-Adenosyl-L-homocysteine (R08771, EC 2.1.1.114). Catalysed by polyprenyldihydroxybenzoate methyltransferase / 3-demethylubiquinol 3-O-methyltransferase: Coq3 (105990077).
(4) 3-Methoxy-4-hydroxy-5-polyprenylbenzoate => 2-Polyprenyl-6-methoxyphenol. 3-Methoxy-4-hydroxy-5-polyprenylbenzoate <=> 2-Polyprenyl-6-methoxyphenol + CO2 (R08772, EC 4.1.1.130). Catalysed by 4-hydroxy-3-methoxy-5-polyprenylbenzoate decarboxylase: Coq4 (105989445).
(5) 2-Polyprenyl-6-methoxyphenol => 2-Methoxy-6-all-trans-polyprenyl-1,4-benzoquinol. 2-Polyprenyl-6-methoxyphenol + 2 Reduced [2Fe-2S] ferredoxin + Oxygen + 2 H+ <=> 2-Methoxy-6-all-trans-polyprenyl-1,4-benzoquinol + 2 Oxidized [2Fe-2S] ferredoxin + H2O (R13426, EC 1.14.15.46). Catalysed by 4-hydroxy-3-polyprenylbenzoate 5-hydroxylase / 2-methoxy-6-polyprenylphenol 4-hydroxylase: Coq6.
(6) 2-Methoxy-6-all-trans-polyprenyl-1,4-benzoquinol => 5-Methoxy-2-methyl-3-(all-trans-polyprenyl)benzene-1,4-diol. S-Adenosyl-L-methionine + 2-Methoxy-6-all-trans-polyprenyl-1,4-benzoquinol <=> S-Adenosyl-L-homocysteine + 5-Methoxy-2-methyl-3-(all-trans-polyprenyl)benzene-1,4-diol (R09737, EC 2.1.1.201). Catalysed by 2-methoxy-6-polyprenyl-1,4-benzoquinol methylase: Coq5 (105984225).
(7) 5-Methoxy-2-methyl-3-(all-trans-polyprenyl)benzene-1,4-diol <=> 2-Polyprenyl-3-methyl-6-methoxy-1,4-benzoquinone. Reaction R13456. No gene is listed for this step.
(8) 2-Polyprenyl-3-methyl-6-methoxy-1,4-benzoquinone => 2-Polyprenyl-3-methyl-5-hydroxy-6-methoxy-1,4-benzoquinone. 2-Polyprenyl-3-methyl-6-methoxy-1,4-benzoquinone + NADH + Oxygen <=> 2-Polyprenyl-3-methyl-5-hydroxy-6-methoxy-1,4-benzoquinone + NAD+ + H2O (R13408, EC 1.14.13.253). Catalysed by 3-demethoxyubiquinone 3-hydroxylase (NADH): Coq7 (105982039).
(9) 2-Polyprenyl-3-methyl-5-hydroxy-6-methoxy-1,4-benzoquinone <=> Ubiquinone. 2-Polyprenyl-3-methyl-5-hydroxy-6-methoxy-1,4-benzoquinone + S-Adenosyl-L-methionine <=> Ubiquinone + S-Adenosyl-L-homocysteine (R08781, EC 2.1.1.64). Catalysed by polyprenyldihydroxybenzoate methyltransferase / 3-demethylubiquinol 3-O-methyltransferase: Coq3.

## Further reactions
- 5-Methoxy-2-methyl-3-(all-trans-polyprenyl)benzene-1,4-diol => 3-Demethylubiquinol. 5-Methoxy-2-methyl-3-(all-trans-polyprenyl)benzene-1,4-diol + Reduced acceptor + Oxygen <=> 3-Demethylubiquinol + Acceptor + H2O (R12067, EC 1.14.99.60). Catalysed by 3-demethoxyubiquinol 3-hydroxylase: Coq7.
- Phylloquinol => Vitamin K1 epoxide. Gla protein + Vitamin K1 epoxide + H2O <=> Gla protein precursor + Phylloquinol + CO2 + Oxygen (R05144, EC 4.1.1.90). Catalysed by vitamin K-dependent gamma-carboxylase: Ggcx (106000221).
- Vitamin K1 epoxide => Phylloquinone. Phylloquinone + Oxidized dithiothreitol + H2O <=> Vitamin K1 epoxide + Dithiothreitol (R03511, EC 1.17.4.4). Catalysed by vitamin-K-epoxide reductase (warfarin-sensitive): Vkorc1 (105982096).
- Phylloquinone => Phylloquinol. Phylloquinone + NADH + H+ <=> Phylloquinol + NAD+ (R03816, EC 1.6.5.2). Catalysed by NAD(P)H dehydrogenase (quinone): Nqo1 (105983090).
- Links 2-Polyprenyl-3-methyl-6-methoxy-1,4-benzoquinone and 2-Polyprenyl-3-methyl-5-hydroxy-6-methoxy-1,4-benzoquinone. 2-Polyprenyl-3-methyl-6-methoxy-1,4-benzoquinone + Reduced acceptor + Oxygen <=> 2-Polyprenyl-3-methyl-5-hydroxy-6-methoxy-1,4-benzoquinone + Acceptor + H2O (R08775, EC 1.14.13.-). Catalysed by 3-demethoxyubiquinol 3-hydroxylase: Coq7.
- Menaquinol => 2,3-Epoxymenaquinone. 2,3-Epoxymenaquinone + Gla protein + H2O <=> Menaquinol + Gla protein precursor + CO2 + Oxygen (R09991, EC 4.1.1.90). Catalysed by vitamin K-dependent gamma-carboxylase: Ggcx.
- 2,3-Epoxymenaquinone => Menaquinone. 2,3-Epoxymenaquinone + Dithiothreitol <=> Menaquinone + Oxidized dithiothreitol + H2O (R09992, EC 1.17.4.4). Catalysed by vitamin-K-epoxide reductase (warfarin-sensitive): Vkorc1.
- Menaquinone => Menaquinol. Menaquinone + H+ + NADH <=> Menaquinol + NAD+ (R02964, EC 1.6.5.2). Catalysed by NAD(P)H dehydrogenase (quinone): Nqo1.
- L-Tyrosine => 3-(4-Hydroxyphenyl)pyruvate. L-Tyrosine + 2-Oxoglutarate <=> 3-(4-Hydroxyphenyl)pyruvate + L-Glutamate (R00734, EC 2.6.1.5). Catalysed by tyrosine aminotransferase: Tat (105983043).
- 3-(4-Hydroxyphenyl)pyruvate => Homogentisate. 3-(4-Hydroxyphenyl)pyruvate + Oxygen <=> Homogentisate + CO2 (R02521, EC 1.13.11.27). Catalysed by 4-hydroxyphenylpyruvate dioxygenase: Hpd (105990632).
- 2-Hexaprenyl-3-methyl-5-hydroxy-6-methoxy-1,4-benzoquinone => Ubiquinone. 2-Hexaprenyl-3-methyl-5-hydroxy-6-methoxy-1,4-benzoquinone + S-Adenosyl-L-methionine <=> Ubiquinone-6 + S-Adenosyl-L-homocysteine (R02175, EC 2.1.1.64). Catalysed by polyprenyldihydroxybenzoate methyltransferase / 3-demethylubiquinol 3-O-methyltransferase: Coq3.
- S-Adenosyl-L-methionine + 3-Demethylubiquinone-9 <=> S-Adenosyl-L-homocysteine + Ubiquinone-9 (R07235, EC 2.1.1.64). Catalysed by polyprenyldihydroxybenzoate methyltransferase / 3-demethylubiquinol 3-O-methyltransferase: Coq3.
- 2-Polyprenyl-6-methoxyphenol + Oxygen <=> 2-Polyprenyl-6-methoxy-1,4-benzoquinone + H2O (R08773, EC 1.14.13.-). Catalysed by 4-hydroxy-3-polyprenylbenzoate 5-hydroxylase / 2-methoxy-6-polyprenylphenol 4-hydroxylase: Coq6.
- 2-Polyprenyl-6-methoxy-1,4-benzoquinone + S-Adenosyl-L-methionine <=> 2-Polyprenyl-3-methyl-6-methoxy-1,4-benzoquinone + S-Adenosyl-L-homocysteine (R08774). Catalysed by 2-methoxy-6-polyprenyl-1,4-benzoquinol methylase: Coq5.

## Modules complete in this genome
- Ubiquinone biosynthesis, eukaryotes, 4-hydroxybenzoate + polyprenyl-PP => ubiquinone (M00128)
